A KEGG organism pathway
Organism: Lancefieldella parvula (Prokaryotes > Bacteria > Actinomycetota > Lancefieldella)
Genes are placed on KEGG's reference pathway by orthology. The organism may not use every step.

## Reaction sequence 1 (genes listed for only part of it)
(1) L-Aspartate => 4-Phospho-L-aspartate. ATP + L-Aspartate <=> ADP + 4-Phospho-L-aspartate (R00480, EC 2.7.2.4). Catalysed by aspartate kinase: Apar_0541.
(2) 4-Phospho-L-aspartate => L-Aspartate 4-semialdehyde. L-Aspartate 4-semialdehyde + Orthophosphate + NADP+ <=> 4-Phospho-L-aspartate + NADPH + H+ (R02291, EC 1.2.1.11). Catalysed by aspartate-semialdehyde dehydrogenase: Apar_0542.
(3) L-Aspartate 4-semialdehyde <=> L-Homoserine. L-Homoserine + NAD+ <=> L-Aspartate 4-semialdehyde + NADH + H+ (R01773, EC 1.1.1.3). Catalysed by homoserine dehydrogenase: Apar_0540. Alternatively: L-Homoserine + NADP+ <=> L-Aspartate 4-semialdehyde + NADPH + H+ (R01775, EC 1.1.1.3). Catalysed by homoserine dehydrogenase: Apar_0540.
(4) L-Homoserine <=> O-Succinyl-L-homoserine. Succinyl-CoA + L-Homoserine <=> CoA + O-Succinyl-L-homoserine (R01777, EC 2.3.1.46). Catalysed by homoserine O-succinyltransferase/O-acetyltransferase: Apar_0075.
(5) O-Succinyl-L-homoserine => L-Cystathionine. Reaction R03260. No gene is listed for this step.
(6) From the product of step 3: L-Homoserine => O-Phospho-L-homoserine. ATP + L-Homoserine <=> ADP + O-Phospho-L-homoserine (R01771, EC 2.7.1.39). Catalysed by homoserine kinase: Apar_0538.
(7) O-Phospho-L-homoserine => L-Cystathionine. Reaction R13363. No gene is listed for this step.
(8) L-Cystathionine => L-Homocysteine. L-Cystathionine + H2O <=> L-Homocysteine + Ammonia + Pyruvate (R01286, EC 4.4.1.13). Catalysed by cysteine-S-conjugate beta-lyase: Apar_0598.
(9) L-Homocysteine => L-Methionine. Reaction R00946 or R04405. No gene is listed for this step.

## Further reactions
  L-Methionine => S-Adenosyl-L-methionine. Orthophosphate + Diphosphate + S-Adenosyl-L-methionine <=> ATP + L-Methionine + H2O (R00177, EC 2.5.1.6). Catalysed by S-adenosylmethionine synthetase: Apar_0501.
  S-Adenosylmethioninamine => 5'-Methylthioadenosine. S-Adenosylmethioninamine + Putrescine <=> 5'-Methylthioadenosine + Spermidine (R01920, EC 2.5.1.16). Catalysed by spermidine synthase: Apar_0507.
  5'-Methylthioadenosine => 5-Methylthio-D-ribose. 5'-Methylthioadenosine + H2O <=> Adenine + 5-Methylthio-D-ribose (R01401, EC 3.2.2.9). Catalysed by adenosylhomocysteine nucleosidase: Apar_0384.
  5'-Methylthioadenosine => S-Methyl-5-thio-D-ribose 1-phosphate. 5'-Methylthioadenosine + Orthophosphate <=> Adenine + S-Methyl-5-thio-D-ribose 1-phosphate (R01402, EC 2.4.2.28). Catalysed by purine-nucleoside/S-methyl-5'-thioadenosine phosphorylase / adenosine deaminase: Apar_0490.
  S-Adenosyl-L-homocysteine => S-Ribosyl-L-homocysteine. S-Adenosyl-L-homocysteine + H2O <=> S-Ribosyl-L-homocysteine + Adenine (R00194, EC 3.2.2.9). Catalysed by adenosylhomocysteine nucleosidase: Apar_0384.
  Methanethiol => L-Methionine. O-Acetyl-L-homoserine + Methanethiol <=> L-Methionine + Acetate (R00651, EC 2.5.1.49). Catalysed by O-acetylhomoserine (thiol)-lyase: Apar_0372.
  L-Homoserine => O-Acetyl-L-homoserine. Acetyl-CoA + L-Homoserine <=> CoA + O-Acetyl-L-homoserine (R01776, EC 2.3.1.31). Catalysed by homoserine O-succinyltransferase/O-acetyltransferase: Apar_0075.
  O-Acetyl-L-homoserine => L-Homocysteine. O-Acetyl-L-homoserine + Hydrogen sulfide <=> L-Homocysteine + Acetate (R01287, EC 2.5.1.49). Catalysed by O-acetylhomoserine (thiol)-lyase: Apar_0372.
  O-Acetyl-L-homoserine => L-Homocysteine. O-Acetyl-L-homoserine + Thiosulfate + Thioredoxin + H+ <=> L-Homocysteine + Sulfite + Thioredoxin disulfide + Acetate (R02026). Catalysed by O-acetylhomoserine (thiol)-lyase: Apar_0372.
  2-Oxobutanoate <=> (S)-2-Aminobutanoate. (S)-2-Aminobutanoate + 2-Oxoglutarate <=> 2-Oxobutanoate + L-Glutamate (R10991, EC 2.6.1.42). Catalysed by branched-chain amino acid aminotransferase: Apar_1071.
  L-Cysteine <=> Pyruvate. L-Cysteine + H2O <=> Hydrogen sulfide + Pyruvate + Ammonia (R00782, EC 4.4.1.13). Catalysed by cysteine-S-conjugate beta-lyase: Apar_0598.
  3-Sulfino-L-alanine => 3-Sulfinylpyruvate. 3-Sulfino-L-alanine + 2-Oxoglutarate <=> 3-Sulfinylpyruvate + L-Glutamate (R02619, EC 2.6.1.1). Catalysed by aspartate aminotransferase: Apar_0108.
  Mercaptopyruvate => 3-Mercaptolactate. 3-Mercaptolactate + NAD+ <=> Mercaptopyruvate + NADH + H+ (R03104, EC 1.1.1.27). Catalysed by L-lactate dehydrogenase: Apar_0054.
  L-Cysteine <=> Mercaptopyruvate. L-Cysteine + 2-Oxoglutarate <=> Mercaptopyruvate + Glutamate (R00896, EC 2.6.1.1). Catalysed by aspartate aminotransferase: Apar_0108.
  L-Cysteate <=> 3-Sulfopyruvate. L-Cysteate + 2-Oxoglutarate <=> 3-Sulfopyruvate + L-Glutamate (R02433, EC 2.6.1.1). Catalysed by aspartate aminotransferase: Apar_0108.
  L-Cystine => Thiocysteine. L-Cystine + H2O <=> Pyruvate + Ammonia + Thiocysteine (R02408, EC 4.4.1.13). Catalysed by cysteine-S-conjugate beta-lyase: Apar_0598.
  L-Serine => Dehydroalanine. L-Serine <=> Dehydroalanine + H2O (R00590, EC 4.3.1.17). Catalysed by L-serine dehydratase: Apar_0503.
  L-Methionine S-oxide => L-Methionine. L-Methionine + Thioredoxin disulfide + H2O <=> L-Methionine S-oxide + Thioredoxin (R02025, EC 1.8.4.14). Catalysed by L-methionine (R)-S-oxide reductase: Apar_1203.

The pathway described above: Cysteine and methionine metabolism - Lancefieldella parvula
KEGG pathway apv00270
Class: Metabolism > Amino acid metabolism

Cysteine and methionine are sulfur-containing amino acids. Cysteine is synthesized from serine through different pathways in different organism groups. In bacteria and plants, cysteine is converted from serine (via acetylserine) by transfer of hydrogen sulfide. In animals, methionine-derived homocysteine is used as sulfur source and its condensation product with serine (cystathionine) is converted to cysteine. Cysteine is metabolized to pyruvate in multiple routes. Methionine is an essential amino acid, which animals cannot synthesize. In bacteria and plants, methionine is synthesized from aspartate. S-Adenosylmethionine (SAM), synthesized from methionine and ATP, is a methyl group donor in many important transfer reactions including DNA methylation for regulation of gene expression. SAM may also be used to regenerate methionine in the methionine salvage pathway.
